# Xylene degradation - Erysipelothrix sp. HDW6C
KEGG pathway erd00622
Organism: Erysipelothrix sp. HDW6C (Prokaryotes > Bacteria > other Bacillota > Erysipelothrix)
The steps and any description are KEGG's general ones. This genome's genes are matched to them by orthology.
Class: Metabolism > Xenobiotics biodegradation and metabolism

Reactions
4-Methylcatechol => 2-Hydroxy-5-methyl-cis,cis-muconic semialdehyde. 4-Methylcatechol + Oxygen <=> 2-Hydroxy-5-methyl-cis,cis-muconic semialdehyde (R05295, EC 1.13.11.2). Catalysed by catechol 2,3-dioxygenase: G7062_01895.
2,3-Dihydroxytoluene => 2-Hydroxy-6-keto-2,4-heptadienoate. 2,3-Dihydroxytoluene + Oxygen <=> 2-Hydroxy-6-keto-2,4-heptadienoate (R04089, EC 1.13.11.2). Catalysed by catechol 2,3-dioxygenase: G7062_01895.
